Organism: Utricularia gibba
Source: MapMan bin assignment (PLAZA 5.0)

Canonical component alpha (1):
unitig_37.g12114

Non-canonical component alpha (5):
unitig_46.g18382, unitig_899.g14737, unitig_46.g18383, unitig_899.g15145, unitig_21.g20763

Component beta (2):
unitig_0.g67, unitig_60.g25447

Component gamma (1):
unitig_748.g7385

MapMan bin: Multi-process regulation > G-protein-dependent signalling > heterotrimeric G-protein complex
Identifier: 27.9.2
Parent bin: Multi-process regulation > G-protein-dependent signalling
Child terms with annotated genes: Multi-process regulation > G-protein-dependent signalling > heterotrimeric G-protein complex > canonical component alpha (GPA) (1); Multi-process regulation > G-protein-dependent signalling > heterotrimeric G-protein complex > non-canonical component alpha (XLG) (5); Multi-process regulation > G-protein-dependent signalling > heterotrimeric G-protein complex > component beta (2); Multi-process regulation > G-protein-dependent signalling > heterotrimeric G-protein complex > component gamma (1)
